Peroxisome in Brettanomyces bruxellensis
Subsystem of ecModel (Yeast-Species-GEMs, ec_Dekkera_bruxellensis_GEM), a genome-scale metabolic model of Brettanomyces bruxellensis. It holds 104 reactions and 15 genes.

1. acetyl-CoA C-acyltransferase (palmitoyl-CoA), EC 2.3.1.16
   3-oxooctadecanoyl-CoA + CoA -> acetyl-CoA + palmitoyl-CoA  (peroxisome)
   Genes: A0A3F2Y7V7_DEKBR

2. carnitine O-acetyltransferase, EC 2.3.1.7
   (R)-carnitine + acetyl-CoA -> CoA + O-acetylcarnitine  (peroxisome)
   Genes: A0A3F2XYQ8_DEKBR

3. acyl-CoA oxidase (hexadecanoyl-CoA), EC 1.3.3.6
   oxygen + palmitoyl-CoA -> hexadec-2-enoyl-CoA + hydrogen peroxide  (peroxisome)
   Genes: A0A3F2XZM1_DEKBR

4. acetyl-CoA C-acyltransferase (tetracosanoyl-CoA), EC 2.3.1.16
   3-oxohexacosanoyl-CoA + CoA -> acetyl-CoA + tetracosanoyl-CoA  (peroxisome)
   Genes: A0A3F2Y7V7_DEKBR

5. acyl-CoA oxidase (tetracosanoyl-CoA), EC 1.3.3.6
   oxygen + tetracosanoyl-CoA -> hydrogen peroxide + trans-tetracos-2-enoyl-CoA  (peroxisome)
   Genes: A0A3F2XZM1_DEKBR

6. acetyl-CoA C-acyltransferase (myristoyl-CoA), EC 2.3.1.16
   3-oxopalmitoyl-CoA + CoA -> acetyl-CoA + myristoyl-CoA  (peroxisome)
   Genes: A0A3F2Y7V7_DEKBR

7. acyl-CoA oxidase (tetradecanoyl-CoA), EC 1.3.3.6
   myristoyl-CoA + oxygen -> hydrogen peroxide + trans-tetradec-2-enoyl-CoA  (peroxisome)
   Genes: A0A3F2XZM1_DEKBR

8. acetyl-CoA C-acyltransferase (lauroyl-CoA), EC 2.3.1.16
   3-oxotetradecanoyl-CoA + CoA -> acetyl-CoA + lauroyl-CoA  (peroxisome)
   Genes: A0A3F2Y7V7_DEKBR

9. acyl-CoA oxidase (dodecanoyl-CoA), EC 1.3.3.6
   lauroyl-CoA + oxygen -> hydrogen peroxide + trans-dodec-2-enoyl-CoA  (peroxisome)
   Genes: A0A3F2XZM1_DEKBR

10. acetyl-CoA C-acyltransferase (octanoyl-CoA), EC 2.3.1.16
   3-oxodecanoyl-CoA + CoA -> acetyl-CoA + octanoyl-CoA  (peroxisome)
   Genes: A0A3F2Y7V7_DEKBR

11. acyl-CoA oxidase (octanoyl-CoA), EC 1.3.3.6
   octanoyl-CoA + oxygen -> hydrogen peroxide + trans-oct-2-enoyl-CoA  (peroxisome)
   Genes: A0A3F2XZM1_DEKBR

12. acetyl-CoA C-acyltransferase (decanoyl-CoA), EC 2.3.1.16
   3-oxolauroyl-CoA + CoA -> acetyl-CoA + decanoyl-CoA  (peroxisome)
   Genes: A0A3F2Y7V7_DEKBR

13. acyl-CoA oxidase (decanoyl-CoA), EC 1.3.3.6
   decanoyl-CoA + oxygen -> hydrogen peroxide + trans-dec-2-enoyl-CoA  (peroxisome)
   Genes: A0A3F2XZM1_DEKBR

14. alanine glyoxylate aminotransferase, EC 2.6.1.44
   glyoxylate + L-alanine -> L-glycine + pyruvate  (cytoplasm)
   Genes: A0A3F2Y1U9_DEKBR

15. carnitine O-acetyltransferase, EC 2.3.1.7
   (R)-carnitine + acetyl-CoA -> CoA + O-acetylcarnitine  (cytoplasm)
   Genes: A0A3F2Y7E6_DEKBR or Dekkera_bruxellensis@Seq_3905

16. carnitine O-acetyltransferase, EC 2.3.1.7
   CoA + O-acetylcarnitine -> (R)-carnitine + acetyl-CoA  (mitochondrion)
   Genes: A0A3F2XYQ8_DEKBR

17. NAD diphosphatase, EC 3.6.1.22
   H2O + NAD -> AMP + 2 H+ + NMN  (peroxisome)
   Genes: Dekkera_bruxellensis@Seq_4966

18. acetyl-CoA C-acyltransferase (acetyl-CoA), EC 2.3.1.16
   CoA + acetoacetyl-CoA -> 2 acetyl-CoA  (peroxisome)
   Genes: A0A3F2Y7V7_DEKBR

19. acetyl-CoA C-acyltransferase (butanoyl-CoA), EC 2.3.1.16
   CoA + 3-oxohexanoyl-CoA -> acetyl-CoA + butanoyl-CoA  (peroxisome)
   Genes: A0A3F2Y7V7_DEKBR

20. acyl-CoA oxidase (butanoyl-CoA), EC 1.3.3.6
   oxygen + butanoyl-CoA -> hydrogen peroxide + but-2-enoyl-CoA  (peroxisome)
   Genes: A0A3F2XZM1_DEKBR

21. acetyl-CoA C-acyltransferase (hexanoyl-CoA), EC 2.3.1.16
   CoA + 3-oxooctanoyl-CoA -> acetyl-CoA + hexanoyl-CoA  (peroxisome)
   Genes: A0A3F2Y7V7_DEKBR

22. acyl-CoA oxidase (hexanoyl-CoA), EC 1.3.3.6
   oxygen + hexanoyl-CoA -> hydrogen peroxide + trans-hex-2-enoyl-CoA  (peroxisome)
   Genes: A0A3F2XZM1_DEKBR

23. acetyl-CoA C-acyltransferase (stearoyl-CoA), EC 2.3.1.16
   CoA + 3-oxoicosanoyl-CoA -> acetyl-CoA + stearoyl-CoA  (peroxisome)
   Genes: A0A3F2Y7V7_DEKBR

24. acyl-CoA oxidase (octadecanoyl-CoA), EC 1.3.3.6
   oxygen + stearoyl-CoA -> hydrogen peroxide + trans-octadec-2-enoyl-CoA  (peroxisome)
   Genes: A0A3F2XZM1_DEKBR

25. acetyl-CoA C-acyltransferase (icosanoyl-CoA), EC 2.3.1.16
   CoA + 3-oxodocosanoyl-CoA -> acetyl-CoA + icosanoyl-CoA  (peroxisome)
   Genes: A0A3F2Y7V7_DEKBR

26. acyl-CoA oxidase (icosanoyl-CoA), EC 1.3.3.6
   oxygen + icosanoyl-CoA -> hydrogen peroxide + trans-icos-2-enoyl-CoA  (peroxisome)
   Genes: A0A3F2XZM1_DEKBR

27. acetyl-CoA C-acyltransferase (docosanoyl-CoA), EC 2.3.1.16
   CoA + 3-oxotetracosanoyl-CoA -> acetyl-CoA + docosanoyl-CoA  (peroxisome)
   Genes: A0A3F2Y7V7_DEKBR

28. acyl-CoA oxidase (docosanoyl-CoA), EC 1.3.3.6
   oxygen + docosanoyl-CoA -> hydrogen peroxide + trans-docos-2-enoyl-CoA  (peroxisome)
   Genes: A0A3F2XZM1_DEKBR

29. acetyl-CoA C-acyltransferase (cis-tetradec-7-enoyl-CoA), EC 2.3.1.16
   CoA + 3-oxo-cis-hexadec-9-enoyl-CoA -> acetyl-CoA + cis-tetradec-7-enoyl-CoA  (peroxisome)
   Genes: A0A3F2Y7V7_DEKBR

30. acyl-CoA oxidase (cis-tetradec-7-enoyl-CoA), EC 1.3.3.6
   oxygen + cis-tetradec-7-enoyl-CoA -> hydrogen peroxide + trans-2,cis-7-tetradecadienoyl-CoA  (peroxisome)
   Genes: A0A3F2XZM1_DEKBR

31. acetyl-CoA C-acyltransferase (cis-dodec-5-enoyl-CoA), EC 2.3.1.16
   CoA + 3-oxo-cis-tetradec-7-enoyl-CoA -> acetyl-CoA + cis-dodec-5-enoyl-CoA  (peroxisome)
   Genes: A0A3F2Y7V7_DEKBR

32. acyl-CoA oxidase (cis-dodec-5-enoyl-CoA), EC 1.3.3.6
   oxygen + cis-dodec-5-enoyl-CoA -> hydrogen peroxide + trans-2,cis-5-dodecadienoyl-CoA  (peroxisome)
   Genes: A0A3F2XZM1_DEKBR

33. delta3,delta2-enoyl-CoA isomerase (trans-2,cis-5-dodecadienoyl-CoA), EC 5.3.3.8
   trans-2,cis-5-dodecadienoyl-CoA -> trans-3,cis-5-dodecadienoyl-CoA  (peroxisome)
   Genes: A0A3F2Y7H6_DEKBR

34. acetyl-CoA C-acyltransferase (cis-dec-3-enoyl-CoA), EC 2.3.1.16
   CoA + 3-oxo-cis-dodec-5-enoyl-CoA -> acetyl-CoA + cis-dec-3-enoyl-CoA  (peroxisome)
   Genes: A0A3F2Y7V7_DEKBR

35. delta3,delta2-enoyl-CoA isomerase (cis-dec-3-enoyl-CoA), EC 5.3.3.8
   cis-dec-3-enoyl-CoA -> trans-dec-2-enoyl-CoA  (peroxisome)
   Genes: A0A3F2Y7H6_DEKBR

36. acetyl-CoA C-acyltransferase (cis-hexadec-7-enoyl-CoA), EC 2.3.1.16
   CoA + 3-oxo-cis-octadec-9-enoyl-CoA -> acetyl-CoA + cis-hexadec-7-enoyl-CoA  (peroxisome)
   Genes: A0A3F2Y7V7_DEKBR

37. acyl-CoA oxidase (cis-hexadec-7-enoyl-CoA), EC 1.3.3.6
   oxygen + cis-hexadec-7-enoyl-CoA -> hydrogen peroxide + trans-2,cis-7-hexadecadienoyl-CoA  (peroxisome)
   Genes: A0A3F2XZM1_DEKBR

38. acetyl-CoA C-acyltransferase (cis-tetradec-5-enoyl-CoA), EC 2.3.1.16
   CoA + 3-oxo-cis-hexadec-7-enoyl-CoA -> acetyl-CoA + cis-tetradec-5-enoyl-CoA  (peroxisome)
   Genes: A0A3F2Y7V7_DEKBR

39. acyl-CoA oxidase (cis-tetradec-5-enoyl-CoA), EC 1.3.3.6
   oxygen + cis-tetradec-5-enoyl-CoA -> hydrogen peroxide + trans-2,cis-5-tetradecadienoyl-CoA  (peroxisome)
   Genes: A0A3F2XZM1_DEKBR

40. delta3,delta2-enoyl-CoA isomerase (trans-2,cis-5-tetradecadienoyl-CoA), EC 5.3.3.8
   trans-2,cis-5-tetradecadienoyl-CoA -> trans-3,cis-5-tetradecadienoyl-CoA  (peroxisome)
   Genes: A0A3F2Y7H6_DEKBR

41. acetyl-CoA C-acyltransferase (cis-dodec-3-enoyl-CoA), EC 2.3.1.16
   CoA + 3-oxo-cis-tetradec-5-enoyl-CoA -> acetyl-CoA + cis-dodec-3-enoyl-CoA  (peroxisome)
   Genes: A0A3F2Y7V7_DEKBR

42. delta3,delta2-enoyl-CoA isomerase (cis-dodec-3-enoyl-CoA), EC 5.3.3.8
   cis-dodec-3-enoyl-CoA -> trans-dodec-2-enoyl-CoA  (peroxisome)
   Genes: A0A3F2Y7H6_DEKBR

43. 2,4-dienoyl-CoA reductase (trans-2,trans-4-dodecadienoyl-CoA), EC 1.3.1.34
   H+ + NADPH + trans-2,trans-4-dodecadienoyl-CoA -> NADP(+) + trans-dodec-3-enoyl-CoA  (peroxisome)
   Genes: A0A3F2Y471_DEKBR

44. isocitrate dehydrogenase (NADP+), peroxisomal (arm)
   isocitrate + NADP(+) -> pmet_r_0661  (peroxisome)
   Genes: A0A3F2Y9Z0_DEKBR or A0A3F2Y1S0_DEKBR

45. isocitrate dehydrogenase (NADP+), peroxisomal (No1)
   1.0893e-06 prot_A0A3F2Y9Z0 [cytoplasm] + pmet_r_0661 [peroxisome] -> 2-oxoglutarate [peroxisome] + CO2 [peroxisome] + NADPH [peroxisome]
   Genes: A0A3F2Y9Z0_DEKBR

46. isocitrate dehydrogenase (NADP+), peroxisomal (No2)
   1.0893e-06 prot_A0A3F2Y1S0 [cytoplasm] + pmet_r_0661 [peroxisome] -> 2-oxoglutarate [peroxisome] + CO2 [peroxisome] + NADPH [peroxisome]
   Genes: A0A3F2Y1S0_DEKBR

47. delta3,delta2-enoyl-CoA isomerase (trans-dodec-3-enoyl-CoA), EC 5.3.3.8
   trans-dodec-3-enoyl-CoA -> trans-dodec-2-enoyl-CoA  (peroxisome)
   Genes: A0A3F2Y7H6_DEKBR

48. 2,4-dienoyl-CoA reductase (trans-2,trans-4-tetradecadienoyl-CoA), EC 1.3.1.34
   H+ + NADPH + trans-2,trans-4-tetradecadienoyl-CoA -> NADP(+) + trans-tetradec-3-enoyl-CoA  (peroxisome)
   Genes: A0A3F2Y471_DEKBR

49. delta3,delta2-enoyl-CoA isomerase (trans-tetradec-3-enoyl-CoA), EC 5.3.3.8
   trans-tetradec-3-enoyl-CoA -> trans-tetradec-2-enoyl-CoA  (peroxisome)
   Genes: A0A3F2Y7H6_DEKBR

50. fatty acyl-CoA transport via ABC system (C12:0)
   ATP [cytoplasm] + H2O [cytoplasm] + lauroyl-CoA [cytoplasm] -> ADP [cytoplasm] + H+ [cytoplasm] + lauroyl-CoA [peroxisome] + phosphate [cytoplasm]
   Genes: A0A3F2Y256_DEKBR and Dekkera_bruxellensis@Seq_2652

51. fatty acyl-CoA transport via ABC system (C14:0)
   ATP [cytoplasm] + H2O [cytoplasm] + myristoyl-CoA [cytoplasm] -> ADP [cytoplasm] + H+ [cytoplasm] + myristoyl-CoA [peroxisome] + phosphate [cytoplasm]
   Genes: A0A3F2Y256_DEKBR and Dekkera_bruxellensis@Seq_2652

52. fatty acyl-CoA transport via ABC system (C16:0)
   ATP [cytoplasm] + H2O [cytoplasm] + palmitoyl-CoA [cytoplasm] -> ADP [cytoplasm] + H+ [cytoplasm] + palmitoyl-CoA [peroxisome] + phosphate [cytoplasm]
   Genes: A0A3F2Y256_DEKBR and Dekkera_bruxellensis@Seq_2652

53. fatty acyl-CoA transport via ABC system (C16:1)
   ATP [cytoplasm] + H2O [cytoplasm] + palmitoleoyl-CoA(4-) [cytoplasm] -> ADP [cytoplasm] + H+ [cytoplasm] + phosphate [cytoplasm] + palmitoleoyl-CoA(4-) [peroxisome]
   Genes: A0A3F2Y256_DEKBR and Dekkera_bruxellensis@Seq_2652

54. acyl-CoA oxidase (palmitoleoyl-CoA), EC 1.3.3.6
   oxygen + palmitoleoyl-CoA(4-) -> hydrogen peroxide + trans-2,cis-9-hexadecadienoyl-CoA  (peroxisome)
   Genes: A0A3F2XZM1_DEKBR

55. fatty acyl-CoA transport via ABC system (C18:0)
   ATP [cytoplasm] + H2O [cytoplasm] + stearoyl-CoA [cytoplasm] -> ADP [cytoplasm] + H+ [cytoplasm] + phosphate [cytoplasm] + stearoyl-CoA [peroxisome]
   Genes: A0A3F2Y256_DEKBR and Dekkera_bruxellensis@Seq_2652

56. fatty acyl-CoA transport via ABC system (C18:1)
   ATP [cytoplasm] + H2O [cytoplasm] + oleoyl-CoA [cytoplasm] -> ADP [cytoplasm] + H+ [cytoplasm] + oleoyl-CoA [peroxisome] + phosphate [cytoplasm]
   Genes: A0A3F2Y256_DEKBR and Dekkera_bruxellensis@Seq_2652

57. acyl-CoA oxidase (oleoyl-CoA), EC 1.3.3.6
   oleoyl-CoA + oxygen -> hydrogen peroxide + trans-2,cis-9-octadecadienoyl-CoA  (peroxisome)
   Genes: A0A3F2XZM1_DEKBR

58. fatty acyl-CoA transport via ABC system (C20:0)
   ATP [cytoplasm] + H2O [cytoplasm] + icosanoyl-CoA [cytoplasm] -> ADP [cytoplasm] + H+ [cytoplasm] + phosphate [cytoplasm] + icosanoyl-CoA [peroxisome]
   Genes: A0A3F2Y256_DEKBR and Dekkera_bruxellensis@Seq_2652

59. fatty acyl-CoA transport via ABC system (C22:0)
   ATP [cytoplasm] + H2O [cytoplasm] + docosanoyl-CoA [cytoplasm] -> ADP [cytoplasm] + H+ [cytoplasm] + phosphate [cytoplasm] + docosanoyl-CoA [peroxisome]
   Genes: A0A3F2Y256_DEKBR and Dekkera_bruxellensis@Seq_2652

60. fatty acyl-CoA transport via ABC system (C24:0)
   ATP [cytoplasm] + H2O [cytoplasm] + tetracosanoyl-CoA [cytoplasm] -> ADP [cytoplasm] + H+ [cytoplasm] + phosphate [cytoplasm] + tetracosanoyl-CoA [peroxisome]
   Genes: A0A3F2Y256_DEKBR and Dekkera_bruxellensis@Seq_2652

61. fatty acyl-CoA transport via ABC system (C26:0)
   ATP [cytoplasm] + H2O [cytoplasm] + hexacosanoyl-CoA [cytoplasm] -> ADP [cytoplasm] + H+ [cytoplasm] + hexacosanoyl-CoA [peroxisome] + phosphate [cytoplasm]
   Genes: A0A3F2Y256_DEKBR and Dekkera_bruxellensis@Seq_2652

62. acyl-CoA oxidase (hexacosanoyl-CoA), EC 1.3.3.6
   hexacosanoyl-CoA + oxygen -> hydrogen peroxide + trans-hexacos-2-enoyl-CoA  (peroxisome)
   Genes: A0A3F2XZM1_DEKBR

63. isocitrate dehydrogenase (NADP) (arm)
   isocitrate + NADP(+) -> pmet_r_0659  (cytoplasm)
   Genes: A0A3F2Y9Z0_DEKBR or A0A3F2Y1S0_DEKBR

64. isocitrate dehydrogenase (NADP) (No1)
   pmet_r_0659 + 1.0893e-06 prot_A0A3F2Y9Z0 -> 2-oxoglutarate + CO2 + NADPH  (cytoplasm)
   Genes: A0A3F2Y9Z0_DEKBR

65. isocitrate dehydrogenase (NADP) (No2)
   pmet_r_0659 + 1.0893e-06 prot_A0A3F2Y1S0 -> 2-oxoglutarate + CO2 + NADPH  (cytoplasm)
   Genes: A0A3F2Y1S0_DEKBR

66. mevalonate kinase (atp) (No1)
   (R)-mevalonate + ATP + 1.8408e-06 prot_A0A3F2Y625 -> (R)-5-phosphomevalonic acid + ADP + H+  (cytoplasm)
   Genes: A0A3F2Y625_DEKBR

67. mevalonate kinase (ctp) (No1)
   (R)-mevalonate + CTP + 1.9317e-06 prot_A0A3F2Y625 -> (R)-5-phosphomevalonic acid + CDP + H+  (cytoplasm)
   Genes: A0A3F2Y625_DEKBR

68. mevalonate kinase (gtp) (No1)
   (R)-mevalonate + GTP + 1.9317e-06 prot_A0A3F2Y625 -> (R)-5-phosphomevalonic acid + GDP + H+  (cytoplasm)
   Genes: A0A3F2Y625_DEKBR

69. mevalonate kinase (UTP) (No1)
   (R)-mevalonate + UTP + 1.9317e-06 prot_A0A3F2Y625 -> (R)-5-phosphomevalonic acid + H+ + UDP  (cytoplasm)
   Genes: A0A3F2Y625_DEKBR

70. isocitrate dehydrogenase (arm)
   isocitrate + NADP(+) -> pmet_r_2131  (mitochondrion)
   Genes: A0A3F2Y9Z0_DEKBR or A0A3F2Y1S0_DEKBR

71. isocitrate dehydrogenase (No1)
   1.0893e-06 prot_A0A3F2Y9Z0 [cytoplasm] + pmet_r_2131 [mitochondrion] -> 2-oxoglutarate [mitochondrion] + CO2 [mitochondrion] + NADPH [mitochondrion]
   Genes: A0A3F2Y9Z0_DEKBR

72. isocitrate dehydrogenase (No2)
   1.0893e-06 prot_A0A3F2Y1S0 [cytoplasm] + pmet_r_2131 [mitochondrion] -> 2-oxoglutarate [mitochondrion] + CO2 [mitochondrion] + NADPH [mitochondrion]
   Genes: A0A3F2Y1S0_DEKBR

73. fatty-acid--CoA ligase (dodecanoate), ER membrane, EC 6.2.1.3
   CoA + ATP + laurate -> lauroyl-CoA + AMP + diphosphate  (endoplasmic reticulum membrane)
   Genes: A0A3F2Y457_DEKBR

74. fatty-acid--CoA ligase (dodecanoate), ER membrane (reversible), EC 6.2.1.3
   lauroyl-CoA + AMP + diphosphate -> CoA + ATP + laurate  (endoplasmic reticulum membrane)
   Genes: A0A3F2Y457_DEKBR

75. fatty-acid--CoA ligase (tetradecanoate), ER membrane, EC 6.2.1.3
   CoA + ATP + myristate -> myristoyl-CoA + AMP + diphosphate  (endoplasmic reticulum membrane)
   Genes: A0A3F2Y457_DEKBR

76. fatty-acid--CoA ligase (tetradecanoate), ER membrane (reversible), EC 6.2.1.3
   myristoyl-CoA + AMP + diphosphate -> CoA + ATP + myristate  (endoplasmic reticulum membrane)
   Genes: A0A3F2Y457_DEKBR

77. fatty-acid--CoA ligase (hexadecanoate), ER membrane, EC 6.2.1.3
   CoA + ATP + palmitate -> palmitoyl-CoA + AMP + diphosphate  (endoplasmic reticulum membrane)
   Genes: A0A3F2Y457_DEKBR

78. fatty-acid--CoA ligase (hexadecanoate), ER membrane (reversible), EC 6.2.1.3
   palmitoyl-CoA + AMP + diphosphate -> CoA + ATP + palmitate  (endoplasmic reticulum membrane)
   Genes: A0A3F2Y457_DEKBR

79. fatty-acid--CoA ligase (hexadecenoate), ER membrane, EC 6.2.1.3
   CoA + ATP + palmitoleate -> palmitoleoyl-CoA(4-) + AMP + diphosphate  (endoplasmic reticulum membrane)
   Genes: A0A3F2Y457_DEKBR

80. fatty-acid--CoA ligase (hexadecenoate), ER membrane (reversible), EC 6.2.1.3
   palmitoleoyl-CoA(4-) + AMP + diphosphate -> CoA + ATP + palmitoleate  (endoplasmic reticulum membrane)
   Genes: A0A3F2Y457_DEKBR

81. fatty-acid--CoA ligase (octadecanoate), ER membrane, EC 6.2.1.3
   CoA + ATP + stearate -> stearoyl-CoA + AMP + diphosphate  (endoplasmic reticulum membrane)
   Genes: A0A3F2Y457_DEKBR

82. fatty-acid--CoA ligase (octadecanoate), ER membrane (reversible), EC 6.2.1.3
   stearoyl-CoA + AMP + diphosphate -> CoA + ATP + stearate  (endoplasmic reticulum membrane)
   Genes: A0A3F2Y457_DEKBR

83. fatty-acid--CoA ligase (octadecenoate), ER membrane, EC 6.2.1.3
   CoA + ATP + oleate -> oleoyl-CoA + AMP + diphosphate  (endoplasmic reticulum membrane)
   Genes: A0A3F2Y457_DEKBR

84. fatty-acid--CoA ligase (octadecenoate), ER membrane (reversible), EC 6.2.1.3
   oleoyl-CoA + AMP + diphosphate -> CoA + ATP + oleate  (endoplasmic reticulum membrane)
   Genes: A0A3F2Y457_DEKBR

85. fatty-acid--CoA ligase (dodecanoate), lipid particle, EC 6.2.1.3
   CoA + ATP + laurate -> diphosphate + AMP + lauroyl-CoA  (lipid particle)
   Genes: A0A3F2Y457_DEKBR

86. fatty-acid--CoA ligase (dodecanoate), lipid particle (reversible), EC 6.2.1.3
   diphosphate + AMP + lauroyl-CoA -> CoA + ATP + laurate  (lipid particle)
   Genes: A0A3F2Y457_DEKBR

87. fatty-acid--CoA ligase (tetradecanoate), lipid particle, EC 6.2.1.3
   CoA + ATP + myristate -> diphosphate + AMP + myristoyl-CoA  (lipid particle)
   Genes: A0A3F2Y457_DEKBR

88. fatty-acid--CoA ligase (tetradecanoate), lipid particle (reversible), EC 6.2.1.3
   diphosphate + AMP + myristoyl-CoA -> CoA + ATP + myristate  (lipid particle)
   Genes: A0A3F2Y457_DEKBR

89. fatty-acid--CoA ligase (hexadecanoate), lipid particle, EC 6.2.1.3
   CoA + ATP + palmitate -> diphosphate + AMP + palmitoyl-CoA  (lipid particle)
   Genes: A0A3F2Y457_DEKBR

90. fatty-acid--CoA ligase (hexadecanoate), lipid particle (reversible), EC 6.2.1.3
   diphosphate + AMP + palmitoyl-CoA -> CoA + ATP + palmitate  (lipid particle)
   Genes: A0A3F2Y457_DEKBR

91. fatty-acid--CoA ligase (hexadecenoate), lipid particle, EC 6.2.1.3
   CoA + ATP + palmitoleate -> diphosphate + AMP + palmitoleoyl-CoA(4-)  (lipid particle)
   Genes: A0A3F2Y457_DEKBR

92. fatty-acid--CoA ligase (hexadecenoate), lipid particle (reversible), EC 6.2.1.3
   diphosphate + AMP + palmitoleoyl-CoA(4-) -> CoA + ATP + palmitoleate  (lipid particle)
   Genes: A0A3F2Y457_DEKBR

93. fatty-acid--CoA ligase (octadecanoate), lipid particle, EC 6.2.1.3
   CoA + ATP + stearate -> diphosphate + AMP + stearoyl-CoA  (lipid particle)
   Genes: A0A3F2Y457_DEKBR

94. fatty-acid--CoA ligase (octadecanoate), lipid particle (reversible), EC 6.2.1.3
   diphosphate + AMP + stearoyl-CoA -> CoA + ATP + stearate  (lipid particle)
   Genes: A0A3F2Y457_DEKBR

95. fatty-acid--CoA ligase (octadecenoate), lipid particle, EC 6.2.1.3
   CoA + ATP + oleate -> diphosphate + AMP + oleoyl-CoA  (lipid particle)
   Genes: A0A3F2Y457_DEKBR

96. fatty-acid--CoA ligase (octadecenoate), lipid particle (reversible), EC 6.2.1.3
   diphosphate + AMP + oleoyl-CoA -> CoA + ATP + oleate  (lipid particle)
   Genes: A0A3F2Y457_DEKBR

97. fatty-acid--CoA ligase (arachidate), cell envelope, EC 6.2.1.3
   ATP + CoA + arachidate -> AMP + diphosphate + icosanoyl-CoA  (cell envelope)
   Genes: A0A3F2Y457_DEKBR

98. fatty-acid--CoA ligase (arachidate), cell envelope (reversible), EC 6.2.1.3
   AMP + diphosphate + icosanoyl-CoA -> ATP + CoA + arachidate  (cell envelope)
   Genes: A0A3F2Y457_DEKBR

99. fatty-acid--CoA ligase (behenate), cell envelope, EC 6.2.1.3
   ATP + CoA + behenate -> AMP + diphosphate + docosanoyl-CoA  (cell envelope)
   Genes: A0A3F2Y457_DEKBR

100. fatty-acid--CoA ligase (behenate), cell envelope (reversible), EC 6.2.1.3
   AMP + diphosphate + docosanoyl-CoA -> ATP + CoA + behenate  (cell envelope)
   Genes: A0A3F2Y457_DEKBR

101. fatty-acid--CoA ligase (lignoceric acid), cell envelope, EC 6.2.1.3
   ATP + CoA + lignoceric acid -> AMP + diphosphate + tetracosanoyl-CoA  (cell envelope)
   Genes: A0A3F2Y457_DEKBR

102. fatty-acid--CoA ligase (lignoceric acid), cell envelope (reversible), EC 6.2.1.3
   AMP + diphosphate + tetracosanoyl-CoA -> ATP + CoA + lignoceric acid  (cell envelope)
   Genes: A0A3F2Y457_DEKBR

103. fatty-acid--CoA ligase (cerotic acid), cell envelope, EC 6.2.1.3
   ATP + CoA + cerotic acid -> AMP + diphosphate + hexacosanoyl-CoA  (cell envelope)
   Genes: A0A3F2Y457_DEKBR

104. fatty-acid--CoA ligase (cerotic acid), cell envelope (reversible), EC 6.2.1.3
   AMP + diphosphate + hexacosanoyl-CoA -> ATP + CoA + cerotic acid  (cell envelope)
   Genes: A0A3F2Y457_DEKBR

Genes: A0A3F2Y7V7_DEKBR, A0A3F2XZM1_DEKBR, A0A3F2Y1U9_DEKBR, A0A3F2Y7E6_DEKBR, Dekkera_bruxellensis@Seq_3905, A0A3F2XYQ8_DEKBR, Dekkera_bruxellensis@Seq_4966, A0A3F2Y457_DEKBR, A0A3F2Y7H6_DEKBR, A0A3F2Y471_DEKBR, A0A3F2Y256_DEKBR, Dekkera_bruxellensis@Seq_2652, A0A3F2Y9Z0_DEKBR, A0A3F2Y1S0_DEKBR, A0A3F2Y625_DEKBR